Urate degradation in Novosphingobium barchaimii LL02

Class: Purine metabolism. Proteins placed by automatic annotation (unreviewed entries).

Sub-pathway: (S)-allantoin from urate
Step 3 of 3: 2-oxo-4-hydroxy-4-carboxy-5-ureidoimidazoline decarboxylase (EC 4.1.1.97). Genes: V474_05855 (A0A0J7XGJ6)
  5-hydroxy-2-oxo-4-ureido-2,5-dihydro-1H-imidazole-5-carboxylate + H(+) = (S)-allantoin + CO2 [RHEA:26301]
